Central Metabolism in Roseovarius nanhaiticus DSM 29590
Subsystem of EMBL GEMs Roseovarius nanhaiticus DSM 29590, a genome-scale metabolic model of Roseovarius nanhaiticus DSM 29590. It holds 4 reactions and 5 genes.
The model file names no subsystems; reactions are grouped by the subsystem or pathway that their identifiers have in BiGG, VMH, KEGG or MetaCyc, so a group may be only a fragment of its pathway.

reaction | equation | compartment | EC | gene rule | PMID
Glycerol-3-phosphate dehydrogenase (FAD) | FAD + Glycerol 3-phosphate => Dihydroxyacetone phosphate + FADH2 | cytosol | 1.1.99.5 | WP_076535427.1 | -
Gamma-hydroxybutyrate dehydrogenase (NADPH) | H+ + NADPH + Succinic semialdehyde <=> Gamma-hydroxybutyrate + NADP+ | cytosol | 1.1.1.-, 1.1.1. | WP_076531576.1 | -
3-oxoacid CoA-transferase (Succinyl-CoA: acetoacetate) | Acetoacetate + Succinyl-CoA => Acetoacetyl-CoA + Succinate | cytosol | 2.8.3.5 | WP_076531645.1 or (WP_076531645.1 and WP_076531648.1) | -
Pyruvate,phosphate dikinase. | ATP + Phosphate + Pyruvate => AMP + H+ + Phosphoenolpyruvate + Diphosphate | cytosol | 2.7.9.1 | WP_076530720.1 | -

Genes: WP_076535427.1, WP_076531576.1, WP_076531645.1, WP_076531648.1, WP_076530720.1